A KEGG organism pathway
Organism: Agrobacterium arsenijevicii (Prokaryotes > Bacteria > Alphaproteobacteria > Agrobacterium)
Derived from the reference map by orthology, which does not show that the pathway is active here.
Only part of this genome's gene assignments is listed here.

Reactions
  L-Phenylalanine => 2-Phenylacetamide. L-Phenylalanine + Oxygen <=> 2-Phenylacetamide + CO2 (R00698, EC 1.11.1.21). Catalysed by catalase-peroxidase: katG (AB1J11_020270).

This pathway is Phenylalanine metabolism - Agrobacterium arsenijevicii.
KEGG pathway aars00360
Class: Metabolism > Amino acid metabolism
